A KEGG organism pathway
Organism: Parerythrobacter aurantius (Prokaryotes > Bacteria > Alphaproteobacteria > Parerythrobacter)
The steps and any description are KEGG's general ones. This genome's genes are matched to them by orthology.
Only part of this genome's gene assignments is listed here.

Reactions
* L-Alanine <=> D-Alanine (R00401, EC 5.1.1.1). Catalysed by alanine racemase: alr (WAB17_12055).
* D-Glutamine => D-Glutamate. D-Glutamine + H2O <=> D-Glutamate + Ammonia (R01579, EC 3.5.1.2). Catalysed by phosphoribosylformylglycinamidine synthase subunit PurQ / glutaminase: purQ (WAB17_01040).
* D-Glutamate => UDP-N-acetylmuramoyl-L-alanyl-D-glutamate. ATP + UDP-N-acetylmuramoyl-L-alanine + D-Glutamate <=> ADP + Orthophosphate + UDP-N-acetylmuramoyl-L-alanyl-D-glutamate (R02783, EC 6.3.2.9). Catalysed by UDP-N-acetylmuramoylalanine--D-glutamate ligase: murD (WAB17_01700).
* LL-2,6-Diaminoheptanedioate <=> meso-2,6-Diaminoheptanedioate (R02735, EC 5.1.1.7). Catalysed by diaminopimelate epimerase: dapF (WAB17_13880).
* meso-2,6-Diaminoheptanedioate => L-Lysine. meso-2,6-Diaminoheptanedioate <=> L-Lysine + CO2 (R00451, EC 4.1.1.20). Catalysed by diaminopimelate decarboxylase: lysA (WAB17_01410).

The pathway described above: D-Amino acid metabolism - Parerythrobacter aurantius
KEGG pathway paui00470
Class: Metabolism > Metabolism of other amino acids
